EMBL GEMs Mycoplasma iowae 695: Butanoate metabolism
Organism: Mycoplasma iowae 695
3 reactions and 1 gene.
The model file names no subsystems; reactions are grouped by the subsystem or pathway that their identifiers have in BiGG, VMH, KEGG or MetaCyc, so a group may be only a fragment of its pathway.

1. Butyrate kinase (BUTKr), EC 2.7.2.7
   ATP + Butyrate (n-C4:0) -> ADP + Butanoyl phosphate  (cytosol)

2. Phosphate butyryltransferase (PBUTT), EC 2.3.1.19
   Butanoyl-CoA + Phosphate <-> CoA + Butanoyl phosphate  (cytosol)
   Genes: pta

3. HCO3 equilibration reaction (HCO3E), EC 4.2.1.1
   CO2 + H2O <-> H+ + Bicarbonate  (cytosol)
   Genes: none (spontaneous)